DNA replication - Lacinutrix sp. Bg11-31
KEGG pathway laci03030
Organism: Lacinutrix sp. Bg11-31 (Prokaryotes > Bacteria > Bacteroidota > Lacinutrix)
Projected from a reference pathway through KEGG orthologs, so not all of it need apply to this organism.
Class: Genetic Information Processing > Replication and repair

[Genes]
- CW733_02740: DNA polymerase III subunit epsilon [K02342; EC 2.7.7.7]
- CW733_06035: 3'-5' exonuclease [K02342; EC 2.7.7.7]
- CW733_07065: exonuclease [K02342; EC 2.7.7.7]
- CW733_08570: DNA polymerase III subunit epsilon [K02342; EC 2.7.7.7]
- CW733_06430: DNA polymerase III subunit alpha [K02337; EC 2.7.7.7]
- CW733_10835: DNA polymerase III subunit alpha [K02337; EC 2.7.7.7]
- CW733_05520: DNA polymerase III subunit gamma/tau [K02343; EC 2.7.7.7]
- CW733_12875: DNA polymerase III subunit delta' [K02341; EC 2.7.7.7]
- holA (CW733_06690): DNA polymerase III subunit delta [K02340; EC 2.7.7.7]
- dnaN (CW733_06260): DNA polymerase III subunit beta [K02338; EC 2.7.7.7]
- dnaB (CW733_07535): replicative DNA helicase [K02314; EC 5.6.2.3]
- dnaG (CW733_15450): DNA primase [K02316; EC 2.7.7.101]
- CW733_11570: single-stranded DNA-binding protein [K03111]
- CW733_11935: single-stranded DNA-binding protein [K03111]
- CW733_12420: ribonuclease H [K03469; EC 3.1.26.4]
- CW733_16340: ribonuclease HII [K03470; EC 3.1.26.4]
- CW733_14435: DNA polymerase I [K02335; EC 2.7.7.7]
- CW733_07190: DNA ligase (NAD(+)) LigA [K01972; EC 6.5.1.2]
